Organism: Mus musculus (translated from human by orthology)

Regulation collected from pathway and interaction resources:
- Signalling regulators without a cited paper, each activates [this gene product]: Gss, Prnp [KEGG]
- Ar (Androgen receptor) regulates transcription of [this gene product] [HTRIdb; PMID 20610535]
- Hsf1 (Heat shock factor protein 1) induces transcription of [this gene product] [TRRUST, DoRothEA confidence D; PMID 22669480]
- Srf (Serum response factor) induces transcription of [this gene product] [ExTRI, NTNU.Curated; PMID 19173292]
- Binding partners, no direction known: Epc1 [InnateDB, Lit-BM-17; PMID 17192267]

Target: Hopx
Identifier: Q8R1H0
Protein name: Homeodomain-only protein